Pathway: RNA degradation - Pasteurella multocida ATCC 43137
KEGG pathway pmul03018
Organism: Pasteurella multocida ATCC 43137 (Prokaryotes > Bacteria > other Gammaproteobacteria > Pasteurella)
Genes are placed on KEGG's reference pathway by orthology. The organism may not use every step.
Class: Genetic Information Processing > Folding, sorting and degradation

[Genes]
  rppH (DR93_1991): RNA pyrophosphohydrolase domain protein [K08311; EC 3.6.1.-]
  DR93_982: ribonuclease, Rne/Rng family domain protein [K08300; EC 3.1.26.12]
  DR93_13: DEAD/DEAH box helicase family protein [K03732; EC 5.6.2.7]
  eno (DR93_64): phosphopyruvate hydratase [K01689; EC 4.2.1.11]
  pnp (DR93_849): polyribonucleotide nucleotidyltransferase [K00962; EC 2.7.7.8]
  rnr (DR93_2144): ribonuclease R [K12573; EC 3.1.13.1]
  DR93_851: hypothetical protein [K05592; EC 5.6.2.7]
  recQ (DR93_282): ATP-dependent DNA helicase RecQ [K03654; EC 5.6.2.4]
  rho (DR93_14): transcription termination factor Rho [K03628]
  pfkA (DR93_2004): 6-phosphofructokinase [K00850; EC 2.7.1.11]
  dnaK (DR93_1567): chaperone protein DnaK [K04043]
  groL (DR93_856): chaperonin GroL [K04077; EC 5.6.1.7]
  hfq (DR93_1748): RNA chaperone Hfq [K03666]
  pcnB (DR93_1705): poly(A) polymerase [K00970; EC 2.7.7.19]
